Organism: Alicycliphilus denitrificans K601, genome GCF_000204645.1 (Betaproteobacteria); 9 of 11 orthologous groups of one pathway present.

- Gdh, Glucose 1-dehydrogenase (COG1063; EC 1.1.1.47): ALIDE2_RS18640 (WP_013722891.1, 365 aa)
- Gld, Glucose 1-dehydrogenase (COG2303; EC 1.1.5.9): ALIDE2_RS01620 (WP_013721241.1, 560 aa), ALIDE2_RS02620 (WP_013517460.1, 530 aa), ALIDE2_RS07525 (WP_013721715.1, 539 aa), ALIDE2_RS12605 (WP_013519162.1, 526 aa), ALIDE2_RS20565 (WP_013723040.1, 537 aa), ALIDE2_RS20590 (WP_013723043.1, 536 aa)
- Gnl, Gluconolactonase (COG3386; EC 3.1.1.17): ALIDE2_RS01475 (WP_013721225.1, 305 aa)
- GntK, Gluconate kinase (COG3265; EC 2.7.1.12): ALIDE2_RS14985 (WP_041701008.1, 174 aa)
- Gad, Gluconate dehydratase (COG4948; EC 4.2.1.39): ALIDE2_RS00485 (WP_013721158.1, 387 aa), ALIDE2_RS04895 (WP_013721528.1, 388 aa), ALIDE2_RS14320 (WP_013722396.1, 431 aa), ALIDE2_RS14350 (WP_013722402.1, 445 aa)
- CutA, Glyceraldehyde dehydrogenase large chain (COG1529; EC 1.2.99.8): ALIDE2_RS11080 (WP_013518812.1, 790 aa), ALIDE2_RS21420 (WP_013723111.1, 824 aa)
- CutB, Glyceraldehyde dehydrogenase medium chain (COG1319; EC 1.2.99.8): ALIDE2_RS11085 (WP_013518813.1, 263 aa), ALIDE2_RS21430 (WP_013723113.1, 292 aa)
- CutC, Glyceraldehyde dehydrogenase small chain (COG2080; EC 1.2.99.8): ALIDE2_RS11075 (WP_013518811.1, 155 aa), ALIDE2_RS21425 (WP_013723112.1, 165 aa)
- GckA, Glycerate 2-kinase (COG2379; EC 2.7.1.165): ALIDE2_RS06720 (WP_013721655.1, 440 aa)
Not found in this genome: GntF (COG1070), GarK (COG1929)

Pathway or system: Non-phosphorylated Entner-Doudoroff pathway.
